Organism: Kalanchoe marnieriana
Source: PlantRegMap
Method: promoter scan with the factor's binding motif, no further support

Genes with the motif in their promoter (525):
Kalax.0001s0049 Kalax.0001s0087 Kalax.0002s0066 Kalax.0002s0149 Kalax.0002s0150 Kalax.0002s0259 Kalax.0002s0276 Kalax.0002s0280 Kalax.0002s0327 Kalax.0003s0008 Kalax.0003s0180 Kalax.0003s0188 Kalax.0004s0094 Kalax.0004s0269 Kalax.0004s0318 Kalax.0005s0008 Kalax.0005s0020 Kalax.0005s0110 Kalax.0005s0219 Kalax.0005s0249 Kalax.0006s0216 Kalax.0007s0103 Kalax.0007s0135 Kalax.0009s0107 Kalax.0009s0265
Kalax.0009s0267 Kalax.0010s0154 Kalax.0010s0170 Kalax.0010s0178 Kalax.0011s0033 Kalax.0011s0049 Kalax.0011s0060 Kalax.0011s0070 Kalax.0011s0125 Kalax.0011s0185 Kalax.0012s0002 Kalax.0012s0027 Kalax.0012s0091 Kalax.0013s0119 Kalax.0013s0120 Kalax.0014s0133 Kalax.0014s0151 Kalax.0015s0052 Kalax.0015s0136 Kalax.0016s0228 Kalax.0017s0037 Kalax.0017s0178 Kalax.0018s0118 Kalax.0018s0133 Kalax.0018s0137
Kalax.0018s0186 Kalax.0019s0144 Kalax.0020s0015 Kalax.0020s0081 Kalax.0020s0173 Kalax.0022s0080 Kalax.0022s0181 Kalax.0022s0185 Kalax.0022s0202 Kalax.0023s0132 Kalax.0025s0017 Kalax.0026s0018 Kalax.0027s0082 Kalax.0028s0027 Kalax.0028s0028 Kalax.0028s0041 Kalax.0028s0058 Kalax.0028s0085 Kalax.0029s0102 Kalax.0029s0103 Kalax.0030s0145 Kalax.0030s0146 Kalax.0032s0028 Kalax.0032s0085 Kalax.0032s0086
Kalax.0034s0074 Kalax.0035s0092 Kalax.0036s0124 Kalax.0037s0028 Kalax.0037s0103 Kalax.0038s0012 Kalax.0038s0013 Kalax.0039s0008 Kalax.0039s0061 Kalax.0039s0072 Kalax.0041s0001 Kalax.0042s0017 Kalax.0044s0107 Kalax.0045s0011 Kalax.0046s0036 Kalax.0046s0075 Kalax.0047s0033 Kalax.0047s0119 Kalax.0050s0119 Kalax.0050s0120 Kalax.0051s0046 Kalax.0054s0006 Kalax.0054s0020 Kalax.0054s0122 Kalax.0055s0138
Kalax.0056s0076 Kalax.0056s0104 Kalax.0056s0131 Kalax.0057s0095 Kalax.0057s0108 Kalax.0058s0002 Kalax.0058s0009 Kalax.0059s0025 Kalax.0060s0138 Kalax.0063s0096 Kalax.0065s0077 Kalax.0065s0096 Kalax.0065s0104 Kalax.0067s0005 Kalax.0068s0107 Kalax.0071s0011 Kalax.0073s0087 Kalax.0073s0092 Kalax.0078s0027 Kalax.0079s0062 Kalax.0080s0063 Kalax.0081s0002 Kalax.0081s0003 Kalax.0083s0049 Kalax.0084s0015
Kalax.0085s0030 Kalax.0085s0048 Kalax.0087s0037 Kalax.0091s0041 Kalax.0091s0079 Kalax.0091s0113 Kalax.0093s0081 Kalax.0094s0042 Kalax.0094s0064 Kalax.0097s0045 Kalax.0098s0021 Kalax.0099s0076 Kalax.0100s0004 Kalax.0100s0043 Kalax.0100s0087 Kalax.0102s0005 Kalax.0102s0054 Kalax.0103s0069 Kalax.0104s0014 Kalax.0105s0032 Kalax.0111s0082 Kalax.0114s0022 Kalax.0114s0083 Kalax.0114s0118 Kalax.0119s0041
Kalax.0119s0052 Kalax.0119s0060 Kalax.0120s0065 Kalax.0122s0006 Kalax.0126s0032 Kalax.0126s0039 Kalax.0126s0044 Kalax.0127s0058 Kalax.0128s0016 Kalax.0128s0030 Kalax.0128s0040 Kalax.0131s0015 Kalax.0131s0030 Kalax.0132s0057 Kalax.0134s0043 Kalax.0135s0053 Kalax.0135s0063 Kalax.0137s0025 Kalax.0137s0076 Kalax.0138s0033 Kalax.0140s0034 Kalax.0140s0052 Kalax.0141s0011 Kalax.0141s0012 Kalax.0141s0013
Kalax.0141s0081 Kalax.0143s0021 Kalax.0143s0037 Kalax.0147s0020 Kalax.0147s0050 Kalax.0149s0022 Kalax.0150s0024 Kalax.0154s0002 Kalax.0154s0003 Kalax.0158s0036 Kalax.0159s0072 Kalax.0162s0040 Kalax.0162s0086 Kalax.0162s0101 Kalax.0163s0003 Kalax.0163s0032 Kalax.0163s0033 Kalax.0167s0022 Kalax.0167s0029 Kalax.0167s0032 Kalax.0171s0041 Kalax.0173s0031 Kalax.0173s0054 Kalax.0175s0032 Kalax.0179s0006
Kalax.0179s0050 Kalax.0180s0014 Kalax.0183s0041 Kalax.0183s0049 Kalax.0186s0015 Kalax.0186s0035 Kalax.0188s0003 Kalax.0189s0056 Kalax.0190s0003 Kalax.0192s0050 Kalax.0195s0012 Kalax.0195s0014 Kalax.0195s0041 Kalax.0196s0080 Kalax.0197s0004 Kalax.0198s0018 Kalax.0198s0026 Kalax.0201s0029 Kalax.0201s0030 Kalax.0202s0013 Kalax.0205s0046 Kalax.0206s0047 Kalax.0207s0018 Kalax.0211s0015 Kalax.0213s0033
Kalax.0213s0050 Kalax.0215s0044 Kalax.0216s0060 Kalax.0224s0043 Kalax.0225s0048 Kalax.0227s0031 Kalax.0227s0032 Kalax.0228s0014 Kalax.0231s0045 Kalax.0233s0030 Kalax.0233s0055 Kalax.0237s0025 Kalax.0239s0032 Kalax.0240s0029 Kalax.0241s0062 Kalax.0242s0014 Kalax.0243s0009 Kalax.0244s0012 Kalax.0244s0013 Kalax.0247s0017 Kalax.0248s0013 Kalax.0249s0013 Kalax.0255s0004 Kalax.0255s0022 Kalax.0258s0012
Kalax.0259s0009 Kalax.0260s0041 Kalax.0263s0045 Kalax.0265s0014 Kalax.0265s0027 Kalax.0268s0050 Kalax.0274s0026 Kalax.0276s0037 Kalax.0280s0012 Kalax.0281s0003 Kalax.0283s0021 Kalax.0284s0025 Kalax.0285s0037 Kalax.0286s0019 Kalax.0287s0017 Kalax.0288s0035 Kalax.0289s0001 Kalax.0291s0010 Kalax.0292s0051 Kalax.0294s0036 Kalax.0296s0009 Kalax.0298s0031 Kalax.0299s0014 Kalax.0300s0017 Kalax.0300s0029
Kalax.0303s0031 Kalax.0303s0032 Kalax.0305s0034 Kalax.0308s0024 Kalax.0312s0024 Kalax.0316s0018 Kalax.0317s0030 Kalax.0319s0043 Kalax.0322s0051 Kalax.0325s0011 Kalax.0327s0012 Kalax.0329s0011 Kalax.0329s0012 Kalax.0329s0035 Kalax.0329s0050 Kalax.0331s0007 Kalax.0332s0007 Kalax.0332s0008 Kalax.0333s0002 Kalax.0333s0003 Kalax.0333s0054 Kalax.0337s0012 Kalax.0347s0033 Kalax.0347s0034 Kalax.0352s0027
Kalax.0354s0020 Kalax.0358s0003 Kalax.0368s0005 Kalax.0375s0002 Kalax.0375s0004 Kalax.0377s0028 Kalax.0381s0001 Kalax.0382s0016 Kalax.0385s0049 Kalax.0387s0022 Kalax.0389s0003 Kalax.0403s0006 Kalax.0407s0042 Kalax.0413s0005 Kalax.0418s0016 Kalax.0421s0032 Kalax.0422s0004 Kalax.0423s0015 Kalax.0425s0015 Kalax.0429s0023 Kalax.0432s0033 Kalax.0435s0036 Kalax.0435s0037 Kalax.0438s0031 Kalax.0438s0036
Kalax.0443s0025 Kalax.0444s0014 Kalax.0444s0018 Kalax.0445s0051 Kalax.0450s0008 Kalax.0452s0011 Kalax.0457s0016 Kalax.0458s0025 Kalax.0462s0031 Kalax.0463s0005 Kalax.0463s0021 Kalax.0463s0026 Kalax.0465s0004 Kalax.0472s0025 Kalax.0479s0012 Kalax.0482s0003 Kalax.0483s0006 Kalax.0486s0018 Kalax.0487s0004 Kalax.0487s0022 Kalax.0489s0002 Kalax.0489s0003 Kalax.0495s0018 Kalax.0503s0016 Kalax.0510s0017
Kalax.0517s0016 Kalax.0522s0003 Kalax.0527s0011 Kalax.0531s0007 Kalax.0531s0008 Kalax.0535s0007 Kalax.0536s0013 Kalax.0536s0023 Kalax.0537s0016 Kalax.0537s0019 Kalax.0537s0020 Kalax.0544s0001 Kalax.0544s0024 Kalax.0545s0033 Kalax.0549s0023 Kalax.0549s0038 Kalax.0554s0010 Kalax.0558s0005 Kalax.0558s0020 Kalax.0559s0021 Kalax.0560s0007 Kalax.0560s0020 Kalax.0561s0005 Kalax.0565s0013 Kalax.0567s0027
Kalax.0569s0004 Kalax.0569s0005 Kalax.0569s0010 Kalax.0570s0001 Kalax.0574s0003 Kalax.0575s0008 Kalax.0575s0016 Kalax.0575s0024 Kalax.0586s0007 Kalax.0592s0018 Kalax.0592s0019 Kalax.0604s0006 Kalax.0616s0003 Kalax.0622s0014 Kalax.0624s0005 Kalax.0626s0017 Kalax.0629s0011 Kalax.0630s0014 Kalax.0632s0012 Kalax.0633s0018 Kalax.0635s0006 Kalax.0644s0011 Kalax.0649s0007 Kalax.0653s0028 Kalax.0658s0007
Kalax.0660s0001 Kalax.0661s0022 Kalax.0670s0001 Kalax.0670s0036 Kalax.0671s0012 Kalax.0671s0013 Kalax.0677s0019 Kalax.0677s0021 Kalax.0678s0014 Kalax.0680s0015 Kalax.0685s0019 Kalax.0692s0008 Kalax.0696s0010 Kalax.0696s0014 Kalax.0704s0013 Kalax.0708s0025 Kalax.0721s0002 Kalax.0721s0005 Kalax.0728s0006 Kalax.0741s0019 Kalax.0744s0011 Kalax.0745s0011 Kalax.0750s0006 Kalax.0756s0007 Kalax.0756s0008
Kalax.0760s0020 Kalax.0763s0005 Kalax.0783s0002 Kalax.0785s0001 Kalax.0794s0009 Kalax.0809s0013 Kalax.0815s0002 Kalax.0820s0007 Kalax.0820s0008 Kalax.0825s0001 Kalax.0857s0016 Kalax.0869s0013 Kalax.0873s0013 Kalax.0878s0002 Kalax.0894s0009 Kalax.0896s0008 Kalax.0896s0009 Kalax.0897s0007 Kalax.0905s0023 Kalax.0915s0010 Kalax.0921s0004 Kalax.0922s0003 Kalax.0928s0005 Kalax.0928s0020 Kalax.0933s0005
Kalax.0945s0001 Kalax.0947s0007 Kalax.0953s0005 Kalax.0955s0004 Kalax.0956s0009 Kalax.0963s0002 Kalax.0963s0004 Kalax.0970s0006 Kalax.0993s0007 Kalax.0999s0005 Kalax.1001s0007 Kalax.1001s0012 Kalax.1003s0003 Kalax.1005s0001 Kalax.1019s0012 Kalax.1031s0018 Kalax.1034s0008 Kalax.1046s0004 Kalax.1046s0009 Kalax.1047s0006 Kalax.1051s0013 Kalax.1056s0004 Kalax.1063s0003 Kalax.1063s0009 Kalax.1067s0003
Kalax.1068s0013 Kalax.1074s0008 Kalax.1091s0005 Kalax.1095s0008 Kalax.1108s0002 Kalax.1134s0009 Kalax.1143s0003 Kalax.1150s0008 Kalax.1157s0004 Kalax.1162s0008 Kalax.1182s0003 Kalax.1183s0001 Kalax.1185s0005 Kalax.1193s0003 Kalax.1193s0004 Kalax.1214s0006 Kalax.1218s0007 Kalax.1228s0001 Kalax.1239s0001 Kalax.1245s0006 Kalax.1257s0001 Kalax.1308s0001 Kalax.1350s0003 Kalax.1375s0004 Kalax.1379s0006
Kalax.1387s0002 Kalax.1419s0004 Kalax.1428s0006 Kalax.1430s0002 Kalax.1430s0003 Kalax.1437s0001 Kalax.1449s0007 Kalax.1493s0004 Kalax.1507s0003 Kalax.1544s0003 Kalax.1615s0001 Kalax.1646s0001 Kalax.1654s0001 Kalax.1696s0001 Kalax.1696s0002 Kalax.1737s0002 Kalax.1806s0001 Kalax.1811s0001 Kalax.1845s0002 Kalax.1924s0003 Kalax.2128s0001 Kalax.2135s0001 Kalax.2355s0001 Kalax.2601s0001 Kalax.3050s0001

Regulon: Kalax.0035s0068 targets
